Protein glycosylation in Isoptericola jiangsuensis

Class: Protein modification. Proteins placed by automatic annotation (unreviewed entries).

Other members. Genes: ATJ88_2977 (A0A2A9EYN5)
